# Cytoskeleton organisation > actin and tubulin folding > CCT chaperonin folding complex > subunit epsilon (CCT5)

Organism: Zea mays
Source: MapMan bin assignment (PLAZA 5.0)

Genes assigned to this bin (2):
- LOC100272988 (putative TCP-1/cpn60 chaperonin family protein)
- LOC100282671 (cytosolic chaperonin CCT epsilon chain)

Identifier: 20.3.1.5
Parent bin: Cytoskeleton organisation > actin and tubulin folding > CCT chaperonin folding complex
